Pathway: Thiamine metabolism - Demequina capsici
KEGG pathway dcp00730
Organism: Demequina capsici (Prokaryotes > Bacteria > Actinomycetota > Demequina)
Projected from a reference pathway through KEGG orthologs, so not all of it need apply to this organism.
Class: Metabolism > Metabolism of cofactors and vitamins

## Reactions
* Thiamin monophosphate => Thiamin diphosphate. ATP + Thiamin monophosphate <=> ADP + Thiamin diphosphate (R00617, EC 2.7.4.16). Catalysed by thiamine-monophosphate kinase: RN607_04455.
* Thiamin monophosphate => Thiamine. Thiamin monophosphate + H2O <=> Thiamine + Orthophosphate (R02135, EC 3.1.3.100). Catalysed by ribosome biogenesis GTPase / thiamine phosphate phosphatase: rsgA (RN607_10870).
* Thiamin diphosphate => Thiamin monophosphate. Thiamin diphosphate + H2O <=> Thiamin monophosphate + Orthophosphate (R00615, EC 3.6.1.-). Catalysed by ribosome biogenesis GTPase / thiamine phosphate phosphatase: rsgA.
* Thiamin diphosphate => Thiamin triphosphate. Thiamin diphosphate + ADP <=> Thiamin triphosphate + AMP (R11319, EC 2.7.4.3). Catalysed by adenylate kinase: RN607_11740.
* Thiamine => 4-Amino-5-hydroxymethyl-2-methylpyrimidine + 5-(2-Hydroxyethyl)-4-methylthiazole. Thiamine + H2O <=> 4-Amino-5-hydroxymethyl-2-methylpyrimidine + 5-(2-Hydroxyethyl)-4-methylthiazole + H+ (R02133, EC 3.5.99.2). Catalysed by thiaminase (transcriptional activator TenA): RN607_11900, RN607_11925.
* 4-Amino-5-aminomethyl-2-methylpyrimidine => 4-Amino-5-hydroxymethyl-2-methylpyrimidine. 4-Amino-5-aminomethyl-2-methylpyrimidine + H2O <=> 4-Amino-5-hydroxymethyl-2-methylpyrimidine + Ammonia (R09993, EC 3.5.99.2). Catalysed by thiaminase (transcriptional activator TenA): RN607_11900, RN607_11925.
* D-Glyceraldehyde 3-phosphate + Pyruvate => 1-Deoxy-D-xylulose 5-phosphate. Pyruvate + D-Glyceraldehyde 3-phosphate <=> 1-Deoxy-D-xylulose 5-phosphate + CO2 (R05636, EC 2.2.1.7). Catalysed by 1-deoxy-D-xylulose-5-phosphate synthase: dxs (RN607_06275).
* [Enzyme]-cysteine + L-Cysteine => [Enzyme]-S-sulfanylcysteine. [Enzyme]-cysteine + L-Cysteine <=> [Enzyme]-S-sulfanylcysteine + L-Alanine (R07460, EC 2.8.1.7). Catalysed by cysteine desulfurase: RN607_06050, RN607_10320.
